A KEGG organism pathway
Organism: Alloacidobacterium dinghuense (Prokaryotes > Bacteria > Acidobacteriota > Alloacidobacterium)
The steps and any description are KEGG's general ones. This genome's genes are matched to them by orthology.

Reaction sequence 1 (genes listed for only part of it):
Step 1: D-Glyceraldehyde 3-phosphate + Pyruvate <=> 1-Deoxy-D-xylulose 5-phosphate. Pyruvate + D-Glyceraldehyde 3-phosphate <=> 1-Deoxy-D-xylulose 5-phosphate + CO2 (R05636, EC 2.2.1.7). Catalysed by 1-deoxy-D-xylulose-5-phosphate synthase: H7849_00935.
Step 2: 1-Deoxy-D-xylulose 5-phosphate => 2-C-Methyl-D-erythritol 4-phosphate. 2-C-Methyl-D-erythritol 4-phosphate + NADP+ <=> 1-Deoxy-D-xylulose 5-phosphate + NADPH + H+ (R05688, EC 1.1.1.267). Catalysed by 1-deoxy-D-xylulose-5-phosphate reductoisomerase: H7849_12610.
Step 3: 2-C-Methyl-D-erythritol 4-phosphate => 4-(Cytidine 5'-diphospho)-2-C-methyl-D-erythritol. 2-C-Methyl-D-erythritol 4-phosphate + CTP <=> 4-(Cytidine 5'-diphospho)-2-C-methyl-D-erythritol + Diphosphate (R05633, EC 2.7.7.60). Catalysed by 2-C-methyl-D-erythritol 4-phosphate cytidylyltransferase: ispD (H7849_12895).
Step 4: 4-(Cytidine 5'-diphospho)-2-C-methyl-D-erythritol => 2-Phospho-4-(cytidine 5'-diphospho)-2-C-methyl-D-erythritol. 4-(Cytidine 5'-diphospho)-2-C-methyl-D-erythritol + ATP <=> 2-Phospho-4-(cytidine 5'-diphospho)-2-C-methyl-D-erythritol + ADP (R05634, EC 2.7.1.148). Catalysed by 4-diphosphocytidyl-2-C-methyl-D-erythritol kinase: ispE (H7849_18660).
Step 5: 2-Phospho-4-(cytidine 5'-diphospho)-2-C-methyl-D-erythritol => 2-C-Methyl-D-erythritol 2,4-cyclodiphosphate. 2-Phospho-4-(cytidine 5'-diphospho)-2-C-methyl-D-erythritol <=> 2-C-Methyl-D-erythritol 2,4-cyclodiphosphate + CMP (R05637, EC 4.6.1.12). Catalysed by 2-C-methyl-D-erythritol 2,4-cyclodiphosphate synthase: ispF (H7849_12900).
Step 6: 2-C-Methyl-D-erythritol 2,4-cyclodiphosphate => 1-Hydroxy-2-methyl-2-butenyl 4-diphosphate. 2-C-Methyl-D-erythritol 2,4-cyclodiphosphate + 2 Reduced ferredoxin <=> 1-Hydroxy-2-methyl-2-butenyl 4-diphosphate + H2O + 2 Oxidized ferredoxin (R08689, EC 1.17.7.1). Catalysed by (E)-4-hydroxy-3-methylbut-2-enyl-diphosphate synthase: ispG (H7849_03205). Alternatively: 1-Hydroxy-2-methyl-2-butenyl 4-diphosphate + H2O + Oxidized flavodoxin <=> 2-C-Methyl-D-erythritol 2,4-cyclodiphosphate + Reduced flavodoxin (R10859, EC 1.17.7.3). Catalysed by (E)-4-hydroxy-3-methylbut-2-enyl-diphosphate synthase: ispG.
Step 7: 1-Hydroxy-2-methyl-2-butenyl 4-diphosphate => Isopentenyl diphosphate. 1-Hydroxy-2-methyl-2-butenyl 4-diphosphate + 2 Reduced ferredoxin + 2 H+ <=> Isopentenyl diphosphate + 2 Oxidized ferredoxin + H2O (R05884, EC 1.17.7.4). Catalysed by 4-hydroxy-3-methylbut-2-en-1-yl diphosphate reductase: H7849_03030.
Step 8: Isopentenyl diphosphate <=> Dimethylallyl diphosphate. Reaction R01123. No gene is listed for this step.

Reaction sequence 2:
Step 1: Dimethylallyl diphosphate + Isopentenyl diphosphate => Geranyl diphosphate. Dimethylallyl diphosphate + Isopentenyl diphosphate <=> Diphosphate + Geranyl diphosphate (R01658, EC 2.5.1.1). Catalysed by geranylgeranyl diphosphate synthase, type II: H7849_05060.
Step 2: Geranyl diphosphate + Isopentenyl diphosphate => trans,trans-Farnesyl diphosphate. Geranyl diphosphate + Isopentenyl diphosphate <=> Diphosphate + trans,trans-Farnesyl diphosphate (R02003, EC 2.5.1.10). Catalysed by geranylgeranyl diphosphate synthase, type II: H7849_05060.
Step 3: trans,trans-Farnesyl diphosphate + Isopentenyl diphosphate => Geranylgeranyl diphosphate. trans,trans-Farnesyl diphosphate + Isopentenyl diphosphate <=> Diphosphate + Geranylgeranyl diphosphate (R02061, EC 2.5.1.29). Catalysed by geranylgeranyl diphosphate synthase, type II: H7849_05060.

Further reactions:
Acetyl-CoA <=> Acetoacetyl-CoA. 2 Acetyl-CoA <=> CoA + Acetoacetyl-CoA (R00238, EC 2.3.1.9). Catalysed by acetyl-CoA C-acetyltransferase: H7849_00010.
trans-Anhydromevalonate 5-phosphate => Isopentenyl phosphate. trans-Anhydromevalonate 5-phosphate <=> Isopentenyl phosphate + CO2 (R12895, EC 4.1.1.126). Catalysed by flavin prenyltransferase: H7849_09460.
1-Hydroxy-2-methyl-2-butenyl 4-diphosphate => Dimethylallyl diphosphate. Dimethylallyl diphosphate + 2 Oxidized ferredoxin + H2O <=> 1-Hydroxy-2-methyl-2-butenyl 4-diphosphate + 2 Reduced ferredoxin + 2 H+ (R08210, EC 1.17.7.4). Catalysed by 4-hydroxy-3-methylbut-2-en-1-yl diphosphate reductase: H7849_03030.
trans,trans-Farnesyl diphosphate => di-trans,poly-cis-Undecaprenyl diphosphate. trans,trans-Farnesyl diphosphate + 8 Isopentenyl diphosphate <=> di-trans,poly-cis-Undecaprenyl diphosphate + 8 Diphosphate (R06447, EC 2.5.1.31). Catalysed by undecaprenyl diphosphate synthase: uppS (H7849_12635).
trans,trans-Farnesyl diphosphate => all-trans-Octaprenyl diphosphate. trans,trans-Farnesyl diphosphate + 5 Isopentenyl diphosphate <=> all-trans-Octaprenyl diphosphate + 5 Diphosphate (R09248, EC 2.5.1.90). Catalysed by octaprenyl-diphosphate synthase: H7849_12585.

This pathway is Terpenoid backbone biosynthesis - Alloacidobacterium dinghuense.
KEGG pathway adin00900
Class: Metabolism > Metabolism of terpenoids and polyketides

Terpenoids, also known as isoprenoids, are a large class of natural products consisting of isoprene (C5) units. There are two biosynthetic pathways, the mevalonate pathway and the non-mevalonate pathway or the MEP/DOXP pathway, for the terpenoid building blocks: isopentenyl diphosphate (IPP) and dimethylallyl diphosphate (DMAPP). The action of prenyltransferases then generates higher-order building blocks: geranyl diphosphate (GPP), farsenyl diphosphate (FPP), and geranylgeranyl diphosphate (GGPP), which are the precursors of monoterpenoids (C10), sesquiterpenoids (C15), and diterpenoids (C20), respectively. Condensation of these building blocks gives rise to the precursors of sterols (C30) and carotenoids (C40). The MEP/DOXP pathway is absent in higher animals and fungi, but in green plants the MEP/DOXP and mevalonate pathways co-exist in separate cellular compartments. The MEP/DOXP pathway, operating in the plastids, is responsible for the formation of essential oil monoterpenes and linalyl acetate, some sesquiterpenes, diterpenes, and carotenoids and phytol. The mevalonate pathway, operating in the cytosol, gives rise to triterpenes, sterols, and most sesquiterpenes.
